# Protein homeostasis > ubiquitin-proteasome system > ubiquitin-fold protein deconjugation > RUB deconjugation > deneddylase activities

Organism: Marchantia polymorpha
Source: MapMan bin assignment (MapMan store resource 538)

Protein homeostasis > ubiquitin-proteasome system > ubiquitin-fold protein deconjugation > RUB deconjugation > deneddylase activities > hydrolase (UCH1/2) (1):
mapoly0070s0050

Protein homeostasis > ubiquitin-proteasome system > ubiquitin-fold protein deconjugation > RUB deconjugation > deneddylase activities > hydrolase (UCH3) (1):
mapoly0021s0071

Protein homeostasis > ubiquitin-proteasome system > ubiquitin-fold protein deconjugation > RUB deconjugation > deneddylase activities > deneddylase (DEN1) (1):
mapoly0009s0037

Identifier: 19.2.3.3.2
Parent bin: Protein homeostasis > ubiquitin-proteasome system > ubiquitin-fold protein deconjugation > RUB deconjugation
Child terms with annotated genes: Protein homeostasis > ubiquitin-proteasome system > ubiquitin-fold protein deconjugation > RUB deconjugation > deneddylase activities > hydrolase (UCH1/2) (1); Protein homeostasis > ubiquitin-proteasome system > ubiquitin-fold protein deconjugation > RUB deconjugation > deneddylase activities > hydrolase (UCH3) (1); Protein homeostasis > ubiquitin-proteasome system > ubiquitin-fold protein deconjugation > RUB deconjugation > deneddylase activities > deneddylase (DEN1) (1)
